N-acetylneuraminate degradation in Lachnobacterium bovis

Class: Amino-sugar metabolism. Proteins placed by automatic annotation (unreviewed entries).

Sub-pathway: D-fructose 6-phosphate from N-acetylneuraminate
Step 5 of 5: glucosamine-6-phosphate deaminase (EC 3.5.99.6). Genes: nagB (SAMN02910429_00776, A0A1H9R4U8)
  alpha-D-glucosamine 6-phosphate + H2O = beta-D-fructose 6-phosphate + NH4(+) [RHEA:12172]
